13-LOX and 13-HPL pathway

Organism: Salvia hispanica
Source: Plant Reactome R-SHI-1119618; GO: lipoxygenase pathway (GO:0019372)

Inferred computationally, by protein orthology, from the curated rice pathway; names of forms and residue numbers follow that pathway's proteins.

Part of: Secondary metabolism

Steps (the source gives no order):

Step 1. Lipoxygenase
Reaction: LINA + O2 => 13-HPOD
Takes place in: cytosol
Where:
  LINA = linoleic acid
  13-HPOD = 13(S)-HPODE

Step 2. O2+linolenate->13-HPOT
Reaction: ALA + O2 => 13-HPOT
Takes place in: cytosol
Catalyst: Linoleate 13S-lipoxygenase., linoleate 13S-lipoxygenase activity (EC 1.13.11.12)
Where:
  ALA = alpha-linolenic acid
  13-HPOT = (9Z,11E,13S,15Z)-13-hydroperoxyoctadeca-9,11,15-trienoic acid
  Linoleate 13S-lipoxygenase. = any of Homologues of lipoxygenase protein (LOC_OS03G08220.1), Homologues of lipoxygenase (LOC_OS02G10120.1)
  Homologues of lipoxygenase protein (LOC_OS03G08220.1) = any of g41900, g35550
  Homologues of lipoxygenase (LOC_OS02G10120.1) = any of g4894, g4895
Follows, from another pathway: a phosphatidylcholine+H2O->a 1-acyl-2-lyso-glycerophosphocholine+linolenate (in Jasmonic acid biosynthesis)

Members (4): g35550, g41900, g4894, g4895